Organism: Tissierella creatinophila DSM 6911. Proteins placed by automatic annotation (unreviewed entries).

Sub-pathway: L-cysteine from L-serine
Step 1 of 2: serine O-acetyltransferase (EC 2.3.1.30). Genes: cysE (TICRE_07500, A0A1U7M6U4)
  L-serine + acetyl-CoA = O-acetyl-L-serine + CoA [RHEA:24560]
Step 2 of 2: cysteine synthase (EC 2.5.1.47). Genes: cysK (TICRE_07510, A0A1U7M6Z7)
  O-acetyl-L-serine + hydrogen sulfide = L-cysteine + acetate [RHEA:14829]

Pathway: L-cysteine biosynthesis (amino-acid biosynthesis) in Tissierella creatinophila DSM 6911.
